Organism: Glycine max
Source: MapMan bin assignment (PLAZA 5.0)

Genes assigned to this bin (11):
- LOC100784531 (transcription factor PIF4)
- LOC100788491 (transcription factor PIF1)
- LOC100792121 (transcription factor PIF1)
- LOC100794974 (transcription factor PIF3)
- LOC100797225 (transcription factor PIF1)
- LOC100800166 (transcription factor PIF4)
- LOC100820151 (transcription factor PIF3)
- LOC102659557 (transcription factor PIF3)
- LOC102665366 (transcription factor PIF1)
- PIF4A (transcription factor PIF4)
- PIF4B (transcription factor PIF4)

MapMan bin: External stimuli response > light > red/far red light > transcriptional regulator (PIF)
Identifier: 26.1.1.7
Parent bin: External stimuli response > light > red/far red light
